iYLI647 (YeastsModels): Pantothenate and CoA Biosynthesis
Organism: Yarrowia lipolytica CLIB122
15 reactions and 10 genes.

1. adenosylmethionine 8 amino 7 oxononanoate transaminase (AMAOTr), EC 2.6.1.62
   8 Amino 7 oxononanoate + S Adenosyl L methionine <-> S Adenosyl 4 methylthio 2 oxobutanoate + 7 8 Diaminononanoate  (cytoplasm)
   Genes: YALI0E21549g

2. dethiobiotin synthase (DBTSr)
   ATP + CO2 + 7 8 Diaminononanoate <-> 3 H + Phosphate + ADP + Dethiobiotin  (cytoplasm)

3. biotin synthase (BTSr), EC 2.8.1.6
   Dethiobiotin + Sulfur <-> 2 H + Biotin  (cytoplasm)
   Genes: YALI0D15400g

4. aspartate 1 decarboxylase (ASP1DC), EC 4.1.1.11, 4.1.1.15
   H + L_Aspartate -> CO2 + beta_Alanine  (cytoplasm)

5. pantothenate synthase (PANTS), EC 6.3.2.1
   ATP + beta_Alanine + R Pantoate -> H + AMP + Diphosphate + R Pantothenate  (cytoplasm)
   Genes: YALI0B06006g

6. pantothenate kinase (PNTK), EC 2.7.1.33
   ATP + R Pantothenate -> H + ADP + D 4 Phosphopantothenate  (cytoplasm)
   Genes: YALI0D25476g

7. phosphopantothenate cysteine ligase (PPNCL2), EC 6.3.2.5
   L_Cysteine + CTP + D 4 Phosphopantothenate -> H + Diphosphate + CMP + N R 4 Phosphopantothenoyl L cysteine  (cytoplasm)
   Genes: YALI0C06996g

8. phosphopantothenoylcysteine decarboxylase (PPCDC), EC 4.1.1.36
   H + N R 4 Phosphopantothenoyl L cysteine -> CO2 + Pantetheine 4 phosphate  (cytoplasm)
   Genes: YALI0E06413g

9. pantetheine phosphate adenylyltransferase (PTPATi), EC 2.7.7.3
   H + ATP + Pantetheine 4 phosphate -> Diphosphate + Dephospho_CoA  (cytoplasm)
   Genes: YALI0D19426g

10. dephospho CoA kinase (DPCOAK), EC 2.7.1.24
   ATP + Dephospho_CoA -> H + ADP + Coenzyme_A  (cytoplasm)

11. 2 dehydropantoate 2 reductase mitochondrial (DPRm), EC 1.1.1.169
   2_Dehydropantoate + H + Nicotinamide adenine dinucleotide phosphate reduced -> NADP+ + R Pantoate  (mitochondrion)
   Genes: YALI0D03135g

12. 3 methyl 2 oxobutanoate hydroxymethyltransferase (MOHMT), EC 2.1.2.11
   H2O + 5 10 Methylenetetrahydrofolate + 3 Methyl 2 oxobutanoate -> 2_Dehydropantoate + 5 6 7 8 Tetrahydrofolate  (cytoplasm)
   Genes: YALI0B18898g

13. 2 dehydropantoate 2 reductase (DPR), EC 1.1.1.169
   H + Nicotinamide adenine dinucleotide phosphate reduced + 2_Dehydropantoate -> NADP+ + R Pantoate  (cytoplasm)
   Genes: YALI0F20900g

14. panthetheine phosphate adenylyltransferase (PTPATim), EC 2.7.7.3
   H + ATP + Pantetheine 4 phosphate -> Diphosphate + Dephospho_CoA  (mitochondrion)
   Genes: YALI0D19426g

15. dephospho CoA kinase mitochondrial (DPCOAKm), EC 2.7.1.24
   ATP + Dephospho_CoA -> H + Coenzyme_A + ADP  (mitochondrion)